A KEGG organism pathway
Organism: Isorropodon fossajaponicum endosymbiont (Prokaryotes > Bacteria > other Gammaproteobacteria > unclassified Gammaproteobacteria)
The steps and any description are KEGG's general ones. This genome's genes are matched to them by orthology.

[Reaction sequence 1]
1. Sulfate <=> Adenylyl sulfate. ATP + Sulfate <=> Diphosphate + Adenylyl sulfate (R00529, EC 2.7.7.4). Catalysed by sulfate adenylyltransferase: sat (CVFO_0389).
2. Adenylyl sulfate <=> Sulfite. AMP + Sulfite + FAD <=> Adenylyl sulfate + FADH2 (R08553, EC 1.8.99.2). Catalysed by adenylylsulfate reductase, subunit A: aprA (CVFO_0392); adenylylsulfate reductase, subunit B: aprB (CVFO_0391).
3. Sulfite <=> Protein-trisulfide. Protein-trisulfide + NAD+ + 3 H2O <=> Protein dithiol + Sulfite + NADH + H+ (R00861, EC 1.8.1.22). Catalysed by dissimilatory sulfite reductase alpha subunit: dsrA (CVFO_0512); dissimilatory sulfite reductase beta subunit: dsrB (CVFO_0513); dissimilatory sulfite reductase flavoprotein subunit: dsrL (CVFO_0520).
4. Protein-trisulfide <=> Hydrogen sulfide. Hydrogen sulfide + Protein dithiol + 2 p-Benzoquinone <=> Protein-trisulfide + 2 Hydroquinone (R13227, EC 1.8.5.10). Catalysed by [DsrC]-trisulfide reductase subunit M: dsrM (CVFO_0518); [DsrC]-trisulfide reductase subunit K: dsrK (CVFO_0519); [DsrC]-trisulfide reductase subunit J: dsrJ (CVFO_0521); [DsrC]-trisulfide reductase subunit O: dsrO (CVFO_0522); [DsrC]-trisulfide reductase subunit P: dsrP (CVFO_0523).

[Further reactions]
L-Serine => O-Acetyl-L-serine. L-Serine + Acetyl-CoA <=> O-Acetyl-L-serine + CoA (R00586, EC 2.3.1.30). Catalysed by serine O-acetyltransferase: cysE (CVFO_0302).
Thiosulfate => Sulfate. Thiosulfate + 5 H2O + 8 Ferricytochrome c <=> 2 Sulfate + 8 Ferrocytochrome c + 10 H+ (R10151). Catalysed by L-cysteine S-thiosulfotransferase: soxY (CVFO_0131); L-cysteine S-thiosulfotransferase: CVFO_0128; S-sulfosulfanyl-L-cysteine sulfohydrolase: soxB (CVFO_0410); sulfur-oxidizing protein SoxY: soxX (CVFO_0129); sulfur-oxidizing protein SoxZ: soxZ (CVFO_0130).
3'-Phosphoadenylyl sulfate => Adenylyl sulfate. 3'-Phosphoadenylyl sulfate + H2O <=> Adenylyl sulfate + Orthophosphate (R00508, EC 3.1.3.7). Catalysed by 3'(2'), 5'-bisphosphate nucleotidase: cysQ (CVFO_1252).
O-Succinyl-L-homoserine + Hydrogen sulfide => Succinate + L-Homocysteine. O-Succinyl-L-homoserine + Hydrogen sulfide <=> L-Homocysteine + Succinate (R01288, EC 2.5.1.-). Catalysed by O-succinylhomoserine sulfhydrylase: metZ (CVFO_0070).
Hydrogen sulfide => Polysulfide. n Hydrogen sulfide + n Quinone <=> Polysulfide + n Hydroquinone (R10152, EC 1.8.5.4). Catalysed by sulfide:quinone oxidoreductase: CVFO_1146, CVFO_1339.
Sulfite => Sulfate. Sulfite + Quinone + H2O <=> Sulfate + Hydroquinone (R11487, EC 1.8.5.6). Catalysed by sulfite dehydrogenase (quinone) subunit SoeB: CVFO_1148.
L-Homoserine => O-Succinyl-L-homoserine. Succinyl-CoA + L-Homoserine <=> CoA + O-Succinyl-L-homoserine (R01777, EC 2.3.1.46). Catalysed by homoserine O-succinyltransferase/O-acetyltransferase: metA (CVFO_0287).
Trithionate + HO- + NAD+ + 2 H2O <=> 3 HSO3- + NADH + H+ (R00295, EC 1.8.1.22). Catalysed by dissimilatory sulfite reductase alpha subunit: dsrA; dissimilatory sulfite reductase beta subunit: dsrB; dissimilatory sulfite reductase flavoprotein subunit: dsrL.

This pathway is Sulfur metabolism - Isorropodon fossajaponicum endosymbiont.
KEGG pathway ifo00920
Class: Metabolism > Energy metabolism

[Modules complete in this genome]
Sulfur oxidation, SOX system, thiosulfate => sulfate (M00595)
Dissimilatory sulfate reduction, sulfate => H2S (M00596)
